RPRD1B
Organism: Homo sapiens
Evidence: text mining, prediction, high-throughput screens or automatic expansion of pathway diagrams; not curated as such by hand
Identifier: Q9NQG5
Protein name: Regulation of nuclear pre-mRNA domain-containing protein 1B

Text-mined or predicted regulation:
- CDK1 (Cyclin-dependent kinase 1) acts on RPRD1B [NetworKIN; PMID 17570479]
- Transcription factors without a cited paper, each regulates transcription of RPRD1B: CEBPA, CTCF, EGR1, ESR1, FOS, FOXA1, GATA2, GATA3, HNF4A, MITF, STAT1 [PAZAR, DoRothEA confidence D]; E2F6, MXI1 [ENCODE-proximal]; ELK1 [HOCOMOCO, ReMap, DoRothEA confidence C]; HES1, ZNF644 [ReMap, DoRothEA confidence D]; NR2C2 [JASPAR, ReMap, DoRothEA confidence C]
- Phosphorylation at Ser166 by CDK1 [KEA; PMID 17570479]